MapMan bin: RNA processing > mRNA silencing > miRNA pathway
Species: Setaria italica
Database: MapMan bin assignment (PLAZA 5.0)
Identifier: 16.9.2
Parent bin: RNA processing > mRNA silencing
Child terms with annotated genes: RNA processing > mRNA silencing > miRNA pathway > DCL1-HYL1 miRNA biogenesis complex (8); RNA processing > mRNA silencing > miRNA pathway > pri-miRNA-DCL1 association factor (DAWDLE) (1); RNA processing > mRNA silencing > miRNA pathway > pri-miRNA recruitment factor (STV1) (3); RNA processing > mRNA silencing > miRNA pathway > HYL1-interacting scaffold factor (CARP9) (1); RNA processing > mRNA silencing > miRNA pathway > miRNA nuclear export factor (HASTY) (1); RNA processing > mRNA silencing > miRNA pathway > miRNA nuclease (SDN1) (1); RNA processing > mRNA silencing > miRNA pathway > miRNA recruiting factor (AGO1/AGO10) (5); RNA processing > mRNA silencing > miRNA pathway > AGO1-regulatory protein (SQN) (2); RNA processing > mRNA silencing > miRNA pathway > miRNA uridylation and cytidylation (4)

RNA processing > mRNA silencing > miRNA pathway > DCL1-HYL1 miRNA biogenesis complex (8):
- Seita.1G089000
- Seita.4G147100
- Seita.4G243800
- Seita.6G214600
- Seita.7G329000
- Seita.8G016700
- Seita.8G016900
- Seita.9G562200

RNA processing > mRNA silencing > miRNA pathway > pri-miRNA-DCL1 association factor (DAWDLE) (1):
Seita.3G276000

RNA processing > mRNA silencing > miRNA pathway > pri-miRNA recruitment factor (STV1) (3):
- Seita.2G084800
- Seita.3G199800
- Seita.5G358600

RNA processing > mRNA silencing > miRNA pathway > HYL1-interacting scaffold factor (CARP9) (1):
- Seita.9G513400

RNA processing > mRNA silencing > miRNA pathway > miRNA nuclear export factor (HASTY) (1):
- Seita.5G164900

RNA processing > mRNA silencing > miRNA pathway > miRNA nuclease (SDN1) (1):
Seita.7G264700

RNA processing > mRNA silencing > miRNA pathway > miRNA recruiting factor (AGO1/AGO10) (5):
Seita.7G201100 Seita.4G288700 Seita.3G070600 Seita.1G378700 Seita.4G225900

RNA processing > mRNA silencing > miRNA pathway > AGO1-regulatory protein (SQN) (2):
- Seita.1G328600
- Seita.4G077100

RNA processing > mRNA silencing > miRNA pathway > miRNA uridylation and cytidylation (4):
Seita.1G108100 Seita.5G379500 Seita.5G379800 Seita.9G278100
